# Bacterial secretion system - Enterococcus lactis
KEGG pathway elac03070
Organism: Enterococcus lactis (Prokaryotes > Bacteria > Bacilli > Enterococcus)
Genes are placed on KEGG's reference pathway by orthology. The organism may not use every step.
Class: Environmental Information Processing > Membrane transport

Genes
  secE (I4Q40_11455): preprotein translocase subunit SecE [K03073]
  secG (I4Q40_03940): preprotein translocase subunit SecG [K03075]
  secY (I4Q40_00425): preprotein translocase subunit SecY [K03076]
  yajC (I4Q40_01135): preprotein translocase subunit YajC [K03210]
  I4Q40_13135: membrane protein insertase YidC [K03217]
  yidC (I4Q40_04455): membrane protein insertase YidC [K03217]
  secA (I4Q40_04085): preprotein translocase subunit SecA [K03070; EC 7.4.2.8]
  ftsY (I4Q40_00575): signal recognition particle-docking protein FtsY [K03110]
  ffh (I4Q40_04660): signal recognition particle protein [K03106; EC 3.6.5.4]
